Organism: Heterodermia speciosa. Proteins placed by automatic annotation (unreviewed entries).

Sub-pathway: malonyl-CoA from acetyl-CoA
Step 1 of 1: biotin carboxylase (EC 6.3.4.14); acetyl-CoA carboxylase (EC 6.4.1.2). Genes: ACC1 (HETSPECPRED_006856, A0A8H3FW50)
  N(6)-biotinyl-L-lysyl-[protein] + hydrogencarbonate + ATP = N(6)-carboxybiotinyl-L-lysyl-[protein] + ADP + phosphate + H(+) [RHEA:13501]
  hydrogencarbonate + acetyl-CoA + ATP = malonyl-CoA + ADP + phosphate + H(+) [RHEA:11308]

Pathway: malonyl-CoA biosynthesis (lipid metabolism) in Heterodermia speciosa.
